L-arginine biosynthesis in Carnobacterium maltaromaticum LMA28

Class: Amino-acid biosynthesis. Proteins placed by automatic annotation (unreviewed entries).

Sub-pathway: N(2)-acetyl-L-ornithine from L-glutamate
Step 1 of 4: amino-acid N-acetyltransferase (EC 2.3.1.1); glutamate N-acetyltransferase (EC 2.3.1.35). Genes: argJ (BN424_1555, K8ER21)
  L-glutamate + acetyl-CoA = N-acetyl-L-glutamate + CoA + H(+) [RHEA:24292]
  N(2)-acetyl-L-ornithine + L-glutamate = N-acetyl-L-glutamate + L-ornithine [RHEA:15349]
Step 2 of 4: acetylglutamate kinase (EC 2.7.2.8). Genes: argB (BN424_1556, K8E428)
  N-acetyl-L-glutamate + ATP = N-acetyl-L-glutamyl 5-phosphate + ADP [RHEA:14629]
Step 3 of 4: N-acetyl-gamma-glutamyl-phosphate reductase (EC 1.2.1.38). Genes: argC (BN424_1554, K8E3W9)
  N-acetyl-L-glutamate 5-semialdehyde + phosphate + NADP(+) = N-acetyl-L-glutamyl 5-phosphate + NADPH + H(+) [RHEA:21588]
Step 4 of 4: acetylornithine transaminase (EC 2.6.1.11). Genes: argD (BN424_1557, K8EGN9)
  N(2)-acetyl-L-ornithine + 2-oxoglutarate = N-acetyl-L-glutamate 5-semialdehyde + L-glutamate [RHEA:18049]

Sub-pathway: carbamoyl phosphate from bicarbonate
Step 1 of 1: carbamoyl-phosphate synthase (glutamine-hydrolyzing) (EC 6.3.5.5). Genes: carA (BN424_1715, K8ERG5)
  hydrogencarbonate + L-glutamine + 2 ATP + H2O = carbamoyl phosphate + L-glutamate + 2 ADP + phosphate + 2 H(+) [RHEA:18633]
  L-glutamine + H2O = L-glutamate + NH4(+) [RHEA:15889]
Step 1 of 1: carbamoyl-phosphate synthase (glutamine-hydrolyzing) (EC 6.3.5.5); carbamoyl-phosphate synthase (ammonia) (EC 6.3.4.16). Genes: carB (BN424_1714, K8E457)
  hydrogencarbonate + L-glutamine + 2 ATP + H2O = carbamoyl phosphate + L-glutamate + 2 ADP + phosphate + 2 H(+) [RHEA:18633]
  hydrogencarbonate + NH4(+) + 2 ATP = carbamoyl phosphate + 2 ADP + phosphate + 2 H(+) [RHEA:18029]

Sub-pathway: L-arginine from L-ornithine and carbamoyl phosphate
Step 2 of 3: argininosuccinate synthase (EC 6.3.4.5). Genes: argG (BN424_1903, K8E4M3)
  L-citrulline + L-aspartate + ATP = 2-(N(omega)-L-arginino)succinate + AMP + diphosphate + H(+) [RHEA:10932]
Step 3 of 3: argininosuccinate lyase (EC 4.3.2.1). Genes: argH (BN424_1902, K8EHN5)
  2-(N(omega)-L-arginino)succinate = fumarate + L-arginine [RHEA:24020]

Not placed at a step:
Other members. Genes: argR (BN424_1111, K8E376), argR (BN424_2187, K8E4U8)
